A KEGG organism pathway
Organism: Rhodovastum atsumiense (Prokaryotes > Bacteria > Alphaproteobacteria > Rhodovastum)
Projected from a reference pathway through KEGG orthologs, so not all of it need apply to this organism.

Reactions:
* Benzoyl phosphate => Benzoate. Benzoyl phosphate + H2O <=> Benzoate + Orthophosphate (R01421, EC 3.6.1.7). Catalysed by acylphosphatase: acyP (RHOA_5237).
* 4-Hydroxyphenylglyoxylate => 4-Hydroxybenzaldehyde. 4-Hydroxyphenylglyoxylate <=> 4-Hydroxybenzaldehyde + CO2 (R02672, EC 4.1.1.7). Catalysed by benzoylformate decarboxylase: RHOA_PA0168.
* alpha-Oxo-benzeneacetic acid => Benzaldehyde. alpha-Oxo-benzeneacetic acid <=> Benzaldehyde + CO2 (R01764, EC 4.1.1.7). Catalysed by benzoylformate decarboxylase: RHOA_PA0168.
* Crotonoyl-CoA => (S)-3-Hydroxybutanoyl-CoA. (S)-3-Hydroxybutanoyl-CoA <=> Crotonoyl-CoA + H2O (R03026, EC 4.2.1.17). Catalysed by enoyl-CoA hydratase: fadB (RHOA_1907).
* Benzonitrile => Benzoate. Benzonitrile + 2 H2O <=> Benzoate + Ammonia (R05591, EC 3.5.5.1). Catalysed by nitrilase: RHOA_3500.
* Benzamide => Benzoate. Benzamide + H2O <=> Benzoate + Ammonia (R05590, EC 3.5.1.4). Catalysed by amidase: RHOA_0818, RHOA_2899, bam (RHOA_5772), bam (RHOA_5774).
* 3-Hydroxy-5-oxohexanoate => 3-Hydroxy-5-oxohexanoyl-CoA. 3-Hydroxy-5-oxohexanoate + Acetyl-CoA <=> 3-Hydroxy-5-oxohexanoyl-CoA + Acetate (R07832, EC 2.8.3.8). Catalysed by acetate CoA/acetoacetate CoA-transferase alpha subunit: atoD (RHOA_0502); acetate CoA/acetoacetate CoA-transferase beta subunit: atoA (RHOA_0501).

The pathway described above: Aminobenzoate degradation - Rhodovastum atsumiense
KEGG pathway rap00627
Class: Metabolism > Xenobiotics biodegradation and metabolism
